L-tryptophan degradation via kynurenine pathway in Salinicoccus hispanicus

Class: Amino-acid degradation. Proteins placed by automatic annotation (unreviewed entries).

Sub-pathway: L-kynurenine from L-tryptophan
Step 1 of 2: tryptophan 2,3-dioxygenase (EC 1.13.11.11). Genes: kynA (GQ671_11305, A0A6N8U2A4)
  L-tryptophan + O2 = N-formyl-L-kynurenine [RHEA:24536]
